A KEGG organism pathway
Organism: Xenia sp. Carnegie-2017 (soft corals) (Eukaryotes > Animals > other Eumetazoa > Cnidarians)
Genes are placed on KEGG's reference pathway by orthology. The organism may not use every step.
Only part of this genome's gene assignments is listed here.

[Genes]
* 124450711: ubiquitin-conjugating enzyme E2 R [K02207; EC 2.3.2.23]
* 124445963: ubiquitin-large subunit ribosomal protein L40e [K02927]
* 124443556: ubiquitin-small subunit ribosomal protein S27Ae [K02977]
* 124433590: S-phase kinase-associated protein 1 [K03094]
* 124434071: TNF receptor-associated factor 6-like [K03175; EC 2.3.2.27]
* 124448725: TNF receptor-associated factor 6-like [K03175; EC 2.3.2.27]
* 124449673: TNF receptor-associated factor 6-like [K03175; EC 2.3.2.27]
* 124449678: TNF receptor-associated factor 6-like isoform X1 [K03175; EC 2.3.2.27]
* 124453815: TNF receptor-associated factor 6-like [K03175; EC 2.3.2.27]
* 124458537: TNF receptor-associated factor 6-like isoform X1 [K03175; EC 2.3.2.27]
* 124446420: ubiquitin-activating enzyme E1 [K03178; EC 6.2.1.45]
* 124439837: cullin 1 [K03347]
* 124451821: anaphase-promoting complex subunit 1-like isoform X1 [K03348]
* 124438235: anaphase-promoting complex subunit 2-like [K03349]
* 124453288: cell division cycle protein 27 homolog [K03350]
* 124442272: LOW QUALITY PROTEIN: anaphase-promoting complex subunit 4-like [K03351]
* 124438244: anaphase-promoting complex subunit 5-like [K03352]
* 124442007: cell division cycle protein 16 homolog [K03353]
* 124451116: cell division cycle protein 23 homolog [K03355]
* 124449581: anaphase-promoting complex subunit 10-like [K03357]
* 124444756: F-box/WD repeat-containing protein 11-like [K03362]
* 124443752: cell division cycle protein 20 homolog [K03363]
* 124446541: cell division cycle protein 20 homolog [K03363]
* 124437491: cell division cycle 20-like protein 1, cofactor of APC complex [K03364]
* 124445670: E3 ubiquitin-protein ligase RBX1 [K03868; EC 2.3.2.32]
* 124447437: cullin 3 [K03869]
* 124438350: cullin 2 [K03870]
* 124453464: von Hippel-Lindau disease tumor supressor [K03871]
* 124444664: elongin-C [K03872]
* 124434839: elongin-B [K03873]
* 124459633: F-box and leucine-rich repeat protein 1 (S-phase kinase-associated protein 2) [K03875]
* 124435440: mitogen-activated protein kinase kinase kinase 1 [K04416; EC 2.7.11.25]
* 124452609: E3 ubiquitin-protein ligase SIAH1 [K04506; EC 2.3.2.27]
* 124435088: ubiquitin-conjugating enzyme E2 L3 [K04552; EC 2.3.2.23]
* 124444935: ubiquitin-conjugating enzyme E2 J2 [K04554; EC 2.3.2.23]
* 124452754: ubiquitin-conjugating enzyme E2 G2 [K04555; EC 2.3.2.23]
* 124443162: E3 ubiquitin-protein ligase parkin-like isoform X1 [K04556; EC 2.3.2.31]
* 124446365: ubiquitin-conjugating enzyme (huntingtin interacting protein 2) [K04649; EC 2.3.2.23]
* 124445962: E3 ubiquitin-protein ligase CBL-B-B-like [K04707; EC 2.3.2.27]
* 124436367: NEDD4-like E3 ubiquitin-protein ligase WWP2 [K05633; EC 2.3.2.26]
* 124436471: ubiquitin-conjugating enzyme E2 C [K06688; EC 2.3.2.23]
* 124438447: ubiquitin-conjugating enzyme E2 D [K06689; EC 2.3.2.23]
* 124443565: Rho-related BTB domain-containing protein 1/2 [K07868]
* 124442587: ubiquitin B/C [K08770]
* 124447921: E3 ubiquitin-protein ligase CHIP-like [K09561; EC 2.3.2.27]
* 124439243: E3 ubiquitin-protein ligase RFWD2 [K10143; EC 2.3.2.27]
* 124438828: F-box and WD-40 domain protein MET30 [K10259]
* 124434340: uncharacterized protein LOC124434340 isoform X1 [K10260]
* 124438846: F-box\/WD repeat-containing protein 7-like [K10260]
* 124443500: F-box\/WD repeat-containing protein pof1-like [K10260]
* 124435273: F-box and WD-40 domain protein 8 [K10264]
* 124436376: kelch-like protein 19 [K10456]
* 124442597: DNA excision repair protein ERCC-8 [K10570]
* 124459463: de-etiolated-1 [K10571]
* 124446122: ubiquitin-conjugating enzyme E2 A [K10573; EC 2.3.2.23]
* 124433812: ubiquitin-conjugating enzyme E2 G1 [K10575; EC 2.3.2.23]
* 124447991: SUMO-conjugating enzyme UBC9-B-like [K10577]
* 124442722: ubiquitin-conjugating enzyme E2 J1 [K10578; EC 2.3.2.23]
* 124457431: NEDD8-conjugating enzyme Ubc12-like [K10579; EC 2.3.2.34]
* 124434239: ubiquitin-conjugating enzyme E2 N [K10580; EC 2.3.2.23]
* 124448007: ubiquitin-conjugating enzyme E2 O [K10581; EC 2.3.2.24]
* 124459417: ubiquitin-conjugating enzyme E2 Q [K10582; EC 2.3.2.23]
* 124447716: ubiquitin-conjugating enzyme E2 S [K10583; EC 2.3.2.23]
* 124435546: ubiquitin-conjugating enzyme E2 U [K10584; EC 2.3.2.23]
* 124440106: ubiquitin-conjugating enzyme E2 Z [K10585; EC 2.3.2.23]
* 124441789: baculoviral IAP repeat-containing protein 6 (apollon) [K10586; EC 2.3.2.23]
* 124445085: ubiquitin-protein ligase E3 A [K10587; EC 2.3.2.26]
* 124434833: ubiquitin-protein ligase E3 B [K10588; EC 2.3.2.26]
* 124445831: ubiquitin-protein ligase E3 C [K10589; EC 2.3.2.26]
* 124447163: E3 ubiquitin-protein ligase TRIP12 [K10590; EC 2.3.2.26]
* 124433525: LOW QUALITY PROTEIN: E3 ubiquitin-protein ligase NEDD4-like [K10591; EC 2.3.2.26]
* 124434143: E3 ubiquitin-protein ligase HUWE1 [K10592; EC 2.3.2.26]
* 124447635: E3 ubiquitin-protein ligase EDD1 [K10593; EC 2.3.2.26]
* 124445612: LOW QUALITY PROTEIN: E3 ubiquitin-protein ligase HERC2-like [K10595; EC 2.3.2.26]
* 124452453: ubiquitin conjugation factor E4 A [K10596; EC 2.3.2.27]
* 124443868: ubiquitin conjugation factor E4 B [K10597; EC 2.3.2.27]
* 124435020: RING-type E3 ubiquitin-protein ligase PPIL2-like [K10598; EC 5.2.1.8]
* 124434563: pre-mRNA-processing factor 19 [K10599; EC 2.3.2.27]
* 124443893: U-box domain-containing protein 5 [K10600; EC 2.3.2.27]
* 124442789: E3 ubiquitin-protein ligase synoviolin [K10601; EC 2.3.2.27]
* 124441410: E3 ubiquitin-protein ligase FANCL [K10606; EC 2.3.2.27]
* 124446941: cullin 4 [K10609]
* 124446152: DNA damage-binding protein 1 [K10610]
* 124447283: RING-box protein 2 [K10611]
* 124443177: cullin 5 [K10612]
* 124433484: E3 ubiquitin-protein ligase HERC4 [K10615; EC 2.3.2.26]
* 124453181: ubiquitin-like 1-activating enzyme E1 A [K10684; EC 6.2.1.45]
* 124449587: ubiquitin-like 1-activating enzyme E1 B [K10685; EC 6.2.1.45]
* 124436357: NEDD8-activating enzyme E1 [K10686; EC 6.2.1.64]
* 124453274: ubiquitin-conjugating enzyme E2 F [K10687; EC 2.3.2.34]
* 124442325: ubiquitin-conjugating enzyme E2 W [K10688; EC 2.3.2.23, 2.3.2.25]
* 124433311: ubiquitin-activating enzyme E1-like protein 2 [K10699; EC 6.2.1.45]
* 124459616: anaphase-promoting complex subunit 13-like [K12456]
* 124441476: baculoviral IAP repeat-containing protein 2/3 [K16060]
* 124450584: E3 SUMO-protein ligase PIAS2 [K16063; EC 2.3.2.-]
* 124453610: ubiquitin-conjugating enzyme E2 E [K20217; EC 2.3.2.23]

Name of this pathway: Ubiquitin mediated proteolysis - Xenia sp. Carnegie-2017 (soft corals)
KEGG pathway xen04120
Class: Genetic Information Processing > Folding, sorting and degradation
